RNA biosynthesis > RNA polymerase II-dependent transcription > transcription co-activation > TFIId complex > component TAF11
Cucumis sativus, MapMan bin assignment (MapMan store resource 536)

Identifier: 15.3.4.2.7
Parent bin: RNA biosynthesis > RNA polymerase II-dependent transcription > transcription co-activation > TFIId complex

Genes assigned to this bin (1):
- csav3_3g003450
